1-deoxy-D-xylulose 5-phosphate biosynthesis in Corallincola holothuriorum

Class: Metabolic intermediate biosynthesis. Proteins placed by automatic annotation (unreviewed entries).

Sub-pathway: 1-deoxy-D-xylulose 5-phosphate from D-glyceraldehyde 3-phosphate and pyruvate
Step 1 of 1: 1-deoxy-D-xylulose-5-phosphate synthase (EC 2.2.1.7). Genes: dxs (DU002_16105, A0A368N6R8)
  D-glyceraldehyde 3-phosphate + pyruvate + H(+) = 1-deoxy-D-xylulose 5-phosphate + CO2 [RHEA:12605]
